Myo-inositol degradation into D-glucuronate in Uria aalge

Class: Polyol metabolism. Proteins placed by automatic annotation (unreviewed entries).

Sub-pathway: D-glucuronate from myo-inositol
Step 1 of 1: inositol oxygenase (EC 1.13.99.1). Genes: Miox (URIAAL_R13041, A0A7L3UPL6)
  myo-inositol + O2 = D-glucuronate + H2O + H(+) [RHEA:23696]
